Organism: Sneathia vaginalis. Proteins placed by automatic annotation (unreviewed entries).

Sub-pathway: (S)-tetrahydrodipicolinate from L-aspartate
Step 1 of 4: aspartate kinase (EC 2.7.2.4). Genes: VC03_01440 (A0A0E3ZBN9)
  L-aspartate + ATP = 4-phospho-L-aspartate + ADP [RHEA:23776]
Step 2 of 4: aspartate-semialdehyde dehydrogenase (EC 1.2.1.11). Genes: asd (VC03_01455, A0A0E3ZB02)
  L-aspartate 4-semialdehyde + phosphate + NADP(+) = 4-phospho-L-aspartate + NADPH + H(+) [RHEA:24284]
Step 3 of 4: 4-hydroxy-tetrahydrodipicolinate synthase (EC 4.3.3.7). Genes: dapA (VC03_01445, A0A0E3UUF4)
  L-aspartate 4-semialdehyde + pyruvate = (2S,4S)-4-hydroxy-2,3,4,5-tetrahydrodipicolinate + H2O + H(+) [RHEA:34171]
Step 4 of 4: 4-hydroxy-tetrahydrodipicolinate reductase (EC 1.17.1.8). Genes: dapB (VC03_04420, A0A0E3UUW9)
  (S)-2,3,4,5-tetrahydrodipicolinate + NAD(+) + H2O = (2S,4S)-4-hydroxy-2,3,4,5-tetrahydrodipicolinate + NADH + H(+) [RHEA:35323]
  (S)-2,3,4,5-tetrahydrodipicolinate + NADP(+) + H2O = (2S,4S)-4-hydroxy-2,3,4,5-tetrahydrodipicolinate + NADPH + H(+) [RHEA:35331]

Sub-pathway: DL-2,6-diaminopimelate from LL-2,6-diaminopimelate
Step 1 of 1: diaminopimelate epimerase (EC 5.1.1.7). Genes: dapF (VC03_01450, A0A0E3UTL3)
  (2S,6S)-2,6-diaminopimelate = meso-2,6-diaminopimelate [RHEA:15393]

Pathway: L-lysine biosynthesis via DAP pathway (amino-acid biosynthesis) in Sneathia vaginalis.
